Organism: Miscanthus sinensis
Source: MapMan bin assignment (PLAZA 5.0)

Genes assigned to this bin (2):
- Misin03G061600
- Misin04G076500

MapMan bin: Secondary metabolism > terpenoids > carotenoid biosynthesis > carotenes > zeta-carotene desaturase (ZDS)
Identifier: 9.1.6.1.4
Parent bin: Secondary metabolism > terpenoids > carotenoid biosynthesis > carotenes
